Cytoskeleton organisation > microfilament network > actin polymerisation > formin actin filament elongation factor activities > group-I formin
Spirodela polyrhiza, MapMan bin assignment (MapMan store resource 545)

Identifier: 20.2.2.6.1
Parent bin: Cytoskeleton organisation > microfilament network > actin polymerisation > formin actin filament elongation factor activities

Genes assigned to this bin (7):
- spipo20g0015900
- spipo4g0085400
- spipo0g0146300
- spipo13g0015600
- spipo14g0054800
- spipo2g0098100
- spipo24g0006200
